Dimethylallyl diphosphate biosynthesis in Streptomyces qaidamensis

Class: Isoprenoid biosynthesis. Proteins placed by automatic annotation (unreviewed entries).

Sub-pathway: dimethylallyl diphosphate from (2E)-4-hydroxy-3-methylbutenyl diphosphate
Step 1 of 1: 4-hydroxy-3-methylbut-2-enyl diphosphate reductase (EC 1.17.7.4). Genes: ispH (A4E84_26045, A0A143C630)
  dimethylallyl diphosphate + 2 oxidized [2Fe-2S]-[ferredoxin] + H2O = (2E)-4-hydroxy-3-methylbut-2-enyl diphosphate + 2 reduced [2Fe-2S]-[ferredoxin] + 2 H(+) [RHEA:24825]
  isopentenyl diphosphate + 2 oxidized [2Fe-2S]-[ferredoxin] + H2O = (2E)-4-hydroxy-3-methylbut-2-enyl diphosphate + 2 reduced [2Fe-2S]-[ferredoxin] + 2 H(+) [RHEA:24488]

Sub-pathway: dimethylallyl diphosphate from isopentenyl diphosphate
Step 1 of 1: isopentenyl-diphosphate Delta-isomerase (EC 5.3.3.2). Genes: idi (A4E84_34700, A0A143C9U5)
  isopentenyl diphosphate = dimethylallyl diphosphate [RHEA:23284]
